7,8-dihydroneopterin triphosphate biosynthesis in Streptococcus henryi

Class: Cofactor biosynthesis. Proteins placed by automatic annotation (unreviewed entries).

Sub-pathway: 7,8-dihydroneopterin triphosphate from GTP
Step 1 of 1: GTP cyclohydrolase I (EC 3.5.4.16). Genes: folE (SAMN02910293_00887, A0A1G6BAG7)
  GTP + H2O = 7,8-dihydroneopterin 3'-triphosphate + formate + H(+) [RHEA:17473]
